Citric Acid Cycle in Leeuwenhoekiella marinoflava DSM 3653
Subsystem of EMBL GEMs Leeuwenhoekiella marinoflava DSM 3653, a genome-scale metabolic model of Leeuwenhoekiella marinoflava DSM 3653. It holds 11 reactions and 14 genes.
The model file names no subsystems; reactions are grouped by the subsystem or pathway that their identifiers have in BiGG, VMH, KEGG or MetaCyc, so a group may be only a fragment of its pathway.

1. Oxoglutarate dehydrogenase (dihydrolipoamide S-succinyltransferase), EC 2.3.1.61
   CoA + S Succinyldihydrolipoamide -> Succinyl-CoA + Dihydrolipoamide  (cytosol)
   Genes: WP_073099267.1 or WP_073099668.1

2. Succinyl-CoA synthetase (ADP-forming), EC 6.2.1.5
   ATP + CoA + Succinate <-> ADP + Phosphate + Succinyl-CoA  (cytosol)
   Genes: WP_073098216.1 and WP_073098957.1

3. Fumarase, EC 4.2.1.2
   Fumarate + H2O <-> L-Malate  (cytosol)
   Genes: WP_073100899.1

4. Malate dehydrogenase, EC 1.1.1.37
   L-Malate + NAD+ <-> H+ + NADH + Oxaloacetate  (cytosol)
   Genes: WP_073101324.1

5. Citrate synthase, EC 2.3.3.3
   Acetyl-CoA + H2O + Oxaloacetate -> Citrate + CoA + H+  (cytosol)
   Genes: WP_073100102.1

6. Aconitase, EC 4.2.1.3
   Citrate <-> Isocitrate  (cytosol)
   Genes: WP_073100471.1 or WP_073100932.1

7. Aconitase (half-reaction B, Isocitrate hydro-lyase), EC 4.2.1.3
   Cis-Aconitate + H2O <-> Isocitrate  (cytosol)
   Genes: WP_073100932.1

8. Isocitrate dehydrogenase (NADP), EC 1.1.1.42
   Isocitrate + NADP+ <-> 2-Oxoglutarate + CO2 + NADPH  (cytosol)
   Genes: WP_073096998.1

9. 2-Oxogluterate dehydrogenase, EC 2.3.1.61
   2-Oxoglutarate + CoA + NAD+ -> CO2 + NADH + Succinyl-CoA  (cytosol)
   Genes: (WP_008610954.1 and WP_073099267.1 and WP_073099268.1) or (WP_073098985.1 and WP_073099267.1 and WP_073099268.1)

10. 2 oxoglutarate decarboxylase, EC 4.1.1.71
   2-Oxoglutarate + H+ -> CO2 + Succinic semialdehyde  (cytosol)
   Genes: WP_073096851.1

11. Aconitase (half-reaction A, Citrate hydro-lyase), EC 4.2.1.3
   Citrate <-> Cis-Aconitate + H2O  (cytosol)
   Genes: WP_073100932.1

Genes: WP_073100471.1, WP_073100932.1, WP_073099267.1, WP_073099668.1, WP_008610954.1, WP_073099268.1, WP_073098985.1, WP_073100102.1, WP_073100899.1, WP_073096998.1, WP_073101324.1, WP_073096851.1, WP_073098216.1, WP_073098957.1